Organism: Mus musculus
Source: Rat Genome Database disease ontology annotations
Evidence codes: ISO sequence orthology

Genes annotated directly (1):
- Epha10 (Eph receptor A10): ISO from OMIM

Disease: autosomal dominant nonsyndromic deafness 88
An autosomal dominant nonsyndromic deafness characterized by postlingual progressive severe sensorineural hearing loss with tinnitus that has material basis in heterozygous mutation in the EPHA10 gene on chromosome 1p34.
Identifier: DOID:0070611
Synonyms: deafness, autosomal dominant 88; DFNA88; hearing loss, autosomal dominant 88
Parent terms: is a autosomal dominant nonsyndromic deafness
